Malonyl-CoA biosynthesis in Deinococcus soli (ex Cha et al. 2016)

Class: Lipid metabolism. Proteins placed by automatic annotation (unreviewed entries).

Sub-pathway: malonyl-CoA from acetyl-CoA
Step 1 of 1: biotin carboxylase (EC 6.3.4.14). Genes: J2Y00_003767 (A0A0F7JMY0)
  N(6)-biotinyl-L-lysyl-[protein] + hydrogencarbonate + ATP = N(6)-carboxybiotinyl-L-lysyl-[protein] + ADP + phosphate + H(+) [RHEA:13501]
Step 1 of 1: acetyl-CoA carboxytransferase (EC 2.1.3.15). Genes: accD (J2Y00_003312, A0A0F7JL06), accA (J2Y00_003313, A0A0F7JQV8)
  N(6)-carboxybiotinyl-L-lysyl-[protein] + acetyl-CoA = N(6)-biotinyl-L-lysyl-[protein] + malonyl-CoA [RHEA:54728]
